Spermidine biosynthesis

Organism: Lupinus angustifolius
Source: Plant Reactome R-LAN-1119343; GO: spermidine biosynthetic process (GO:0008295)

Inferred computationally, by protein orthology, from the curated rice pathway; names of forms and residue numbers follow that pathway's proteins.

Parent pathway: Amine and polyamine biosynthesis

Steps:

1. Spermidine synthase
Reaction: Putrescine + dc-AdoMet -> MTAD + SPM
Location: cytosol
Catalyst: spermidine synthase, spermidine synthase activity (EC 2.5.1.16)
Where:
  Putrescine = 1,4-butanediammonium
  dc-AdoMet = S-adenosylmethioninaminium
  MTAD = 5'-S-methyl-5'-thioadenosine
  SPM = spermidine(3+)
  spermidine synthase = any of LOC109327164, LOC109362692
Follows, from another pathway: N-carbamoylputrescine amidase (in Putrescine biosynthesis II)

Members (2): LOC109327164, LOC109362692